Pathway: Other types of O-glycan biosynthesis - Pseudomyrmex gracilis (graceful twig ant)
KEGG pathway pgc00514
Organism: Pseudomyrmex gracilis (graceful twig ant) (Eukaryotes > Animals > Insects > Hymenoptera)
Derived from the reference map by orthology, which does not show that the pathway is active here.
Class: Metabolism > Glycan biosynthesis and metabolism

Reactions
* UDP-alpha-D-galactose + Procollagen 5-hydroxy-L-lysine <=> UDP + 5-(D-Galactosyloxy)-L-lysine-procollagen (R03380, EC 2.4.1.50). Catalysed by collagen beta-1,O-galactosyltransferase: 109855948.
* UDP-N-acetyl-D-galactosamine + [Protein]-L-serine <=> UDP + Tn antigen (R05907, EC 2.4.1.41). Catalysed by polypeptide N-acetylgalactosaminyltransferase: Pgant9 (109853667), Pgant35A (109854860), 109854906, Pgant2 (109855773), 109857479, Pgant5 (109859614), Pgant7 (109859681), 109861565.
* UDP-D-galactose + Tn antigen <=> UDP + Thomsen-Friedenreich antigen (R05908, EC 2.4.1.122). Catalysed by glycoprotein-N-acetylgalactosamine 3-beta-galactosyltransferase: C1GalTA (109856374).
* Dolichyl phosphate D-mannose + [Protein]-L-serine <=> Dolichyl phosphate + G13027 (R07620, EC 2.4.1.109). Catalysed by dolichyl-phosphate-mannose-protein mannosyltransferase: rt (109854301), twisted (109856144).
* UDP-D-xylose + G13051 <=> UDP + G03532 (R09290, EC 2.4.2.42). Catalysed by UDP-D-xylose:beta-D-glucoside alpha-1,3-D-xylosyltransferase: shams (109861264).
* GDP-L-fucose + [Protein]-L-serine <=> GDP + G13052 (R09295, EC 2.4.1.221). Catalysed by peptide-O-fucosyltransferase: O-fut1 (109853869), O-fut2 (109859392).
* UDP-N-acetyl-D-glucosamine + G13052 <=> UDP + G13053 (R09296, EC 2.4.1.222). Catalysed by fringe: fng (109851939).
* UDP-N-acetyl-D-glucosamine + [Protein]-L-serine <=> UDP + G12573 (R09304, EC 2.4.1.255). Catalysed by protein O-GlcNAc transferase: sxc (109858518); EGF domain-specific O-GlcNAc transferase: Eogt (109853171).
* UDP-D-glucose + [Protein]-L-serine <=> UDP + G13051 (R09315, EC 2.4.1.376). Catalysed by EGF-domain serine glucosyl/xylosyltransferase: 109858215.
* UDP-D-glucose + G13052 <=> UDP + G10981 (R09316, EC 2.4.1.-). Catalysed by UDP-glucose:O-linked fucose beta-1,3-glucosyltransferase: 109862818.
* UDP-D-glucuronate + Thomsen-Friedenreich antigen <=> UDP + Glucuronylated core 1 glycans (linear) (R12482, EC 2.4.1.135). Catalysed by beta-1,3-glucuronyltransferase P: GlcAT-P (109854309).
* UDP-D-xylose + G03532 <=> UDP + G10913 (R12637, EC 2.4.2.62). Catalysed by xylosyl alpha-1,3-xylosyltransferase: Xxylt (109859868).

Other genes on the map
* FucTB (109856834): alpha-(1,3)-fucosyltransferase 10 isoform X1 [K09669; EC 2.4.1.221]
